L-citrulline biosynthesis

Organism: Zea mays
Source: CornCyc table of 20230103 (computationally predicted pathway/genome database)

Identifier: CITRULBIO-PWY
Pathway class: L-citrulline Biosynthesis
Linked pathways: L-proline -> L-proline biosynthesis I (from L-glutamate); L-glutamine -> L-glutamine biosynthesis I
Evidence in the reference record: computational

Summary (from the reference record of this pathway):
General Information: L-citrulline is a non-standard amino acid that is not normally incorporated into proteins during protein synthesis. The name citrulline was coined in 1930 from Citrullus lanatus var lanatus, the Latin name of the watermelon, from which it was first isolated. Citrulline might be an import metabolite involved in the shuttling of nitrogen between the mitochondrion and chloroplast. The existence of an ornithine-citrulline shuttle has been speculated. This shuttle would allow the safe transport of the toxic metabolite ammonia in the form of amino acids. The ornithine-citrulline shuttle also provides a means for the transport of carbon dioxide from mitochondria to plastids [PMID 16143558]. L-ornithine is an important precursor in the biosynthesis of polyamines. Note on the pathway's relevance in Arabidopsis: To the best of our knowledge, the pathway presented here has not been confirmed although all the steps of which it is composed have enzymes associated to them (experimentally demonstrated or not). For this reason, we have kept this pathway in the database until further evidence proves or disprove its existence. In plants, the conversion of L-glutamate to L-glutamate-5-semialdehyde is catalyzed by a bifunctional enzyme, δ1-pyrroline-5-carboxylate synthetase, that has both γ-glutamyl kinase and γ-glutamyl phosphate reductase activities [PMID 9223347].

Reactions in order:
1. L-glutamine + H2O => L-glutamate + ammonia + H+ (EC 3.5.1.38, 3.5.1.2; GLUTAMIN-RXN)
   enzyme: glutamin-(asparagin-)ase, encoded by Zm00001eb272970, Zm00001eb013430, Zm00001eb029510, Zm00001eb036060, Zm00001eb036070, Zm00001eb103520, Zm00001eb103530, Zm00001eb163240, Zm00001eb349970, Zm00001eb349980, Zm00001eb380080, Zm00001eb396990, Zm00001eb011670, Zm00001eb055320, Zm00001eb063220, Zm00001eb066090, Zm00001eb080510, Zm00001eb211420, Zm00001eb232460, Zm00001eb424380, Zm00001eb160030, Zm00001eb188530, Zm00001eb252240, Zm00001eb356970, Zm00001eb440860, Zm00001eb218450, Zm00001eb021930, Zm00001eb063460, Zm00001eb156610, Zm00001eb166270, Zm00001eb179950, Zm00001eb279170, Zm00001eb295210, Zm00001eb295220, Zm00001eb329810, Zm00001eb329820, Zm00001eb360480, Zm00001eb068770, Zm00001eb087630, Zm00001eb197630, Zm00001eb197940, Zm00001eb321360, Zm00001eb011150, Zm00001eb081410, Zm00001eb137100, Zm00001eb158100, Zm00001eb162140, Zm00001eb296480, Zm00001eb344260, Zm00001eb358270, Zm00001eb359410, Zm00001eb434370, Zm00001eb118250, Zm00001eb182150, Zm00001eb208970, Zm00001eb298350, Zm00001eb329710
2. L-glutamate + ATP => γ-L-glutamyl 5-phosphate + ADP (EC 2.7.2.11; GLUTKIN-RXN)
   enzyme: glutamate 5-kinase, encoded by Zm00001eb289500, Zm00001eb347680, Zm00001eb367740
3. γ-L-glutamyl 5-phosphate + NADPH + H+ => L-glutamate 5-semialdehyde + phosphate + NADP+ (EC 1.2.1.41; GLUTSEMIALDEHYDROG-RXN)
   enzyme: glutamate-5-semialdehyde dehydrogenase, encoded by Zm00001eb289500, Zm00001eb347680, Zm00001eb367740
4. an electron-transfer quinone + L-proline [in] => an electron-transfer quinol + H+ [in] + (S)-1-pyrroline-5-carboxylate [in] (EC 1.5.5.2; RXN-14903; location: inner membrane (sensu Gram-negative Bacteria))
   enzyme: proline dehydrogenase, encoded by Zm00001eb022980, Zm00001eb391720
5. H+ + H2O + (S)-1-pyrroline-5-carboxylate <=> L-glutamate 5-semialdehyde (SPONTPRO-RXN; spontaneous)
6. L-glutamate + L-glutamate 5-semialdehyde => L-ornithine + 2-oxoglutarate (EC 2.6.1.13; ORNITHINE-GLU-AMINOTRANSFERASE-RXN)
   enzyme: ornithine aminotransferase, encoded by Zm00001eb050460
   follows step 3
7. H2O + L-arginine => urea + L-ornithine (EC 3.5.3.1; ARGINASE-RXN)
   enzyme: arginase, encoded by Zm00001eb418690
8. L-ornithine + carbamoyl phosphate <=> H+ + L-citrulline + phosphate (EC 2.1.3.3; ORNCARBAMTRANSFER-RXN)
   enzyme: ornithine carbamoyltransferase, encoded by Zm00001eb001310, Zm00001eb001330, Zm00001eb126200, Zm00001eb188330, Zm00001eb216710, Zm00001eb252020, Zm00001eb255250, Zm00001eb257230, Zm00001eb403320, Zm00001eb419090
   follows step 6

Genes (74): Zm00001eb272970, Zm00001eb013430, Zm00001eb029510, Zm00001eb036060, Zm00001eb036070, Zm00001eb103520, Zm00001eb103530, Zm00001eb163240, Zm00001eb349970, Zm00001eb349980, Zm00001eb380080, Zm00001eb396990, Zm00001eb011670, Zm00001eb055320, Zm00001eb063220, Zm00001eb066090, Zm00001eb080510, Zm00001eb211420, Zm00001eb232460, Zm00001eb424380, Zm00001eb160030, Zm00001eb188530, Zm00001eb252240, Zm00001eb356970, Zm00001eb440860, Zm00001eb218450, Zm00001eb021930, Zm00001eb063460, Zm00001eb156610, Zm00001eb166270, Zm00001eb179950, Zm00001eb279170, Zm00001eb295210, Zm00001eb295220, Zm00001eb329810, Zm00001eb329820, Zm00001eb360480, Zm00001eb068770, Zm00001eb087630, Zm00001eb197630, Zm00001eb197940, Zm00001eb321360, Zm00001eb011150, Zm00001eb081410, Zm00001eb137100, Zm00001eb158100, Zm00001eb162140, Zm00001eb296480, Zm00001eb344260, Zm00001eb358270, Zm00001eb359410, Zm00001eb434370, Zm00001eb118250, Zm00001eb182150, SMK2, Zm00001eb298350, Zm00001eb329710, Zm00001eb289500, Zm00001eb347680, Zm00001eb367740, Zm00001eb022980, Zm00001eb391720, Zm00001eb050460, Zm00001eb418690, Zm00001eb001310, Zm00001eb001330, Zm00001eb126200, Zm00001eb188330, Zm00001eb216710, Zm00001eb252020, Zm00001eb255250, Zm00001eb257230, Zm00001eb403320, Zm00001eb419090
